Target: Hsf2
Organism: Rattus norvegicus (translated from human by orthology)
Evidence: text mining, prediction, high-throughput screens or automatic expansion of pathway diagrams; not curated as such by hand
Identifier: A0A8I6GAQ4

Text-mined or predicted regulation:
- Hsf2 induces transcription of Hsf2 [ExTRI; PMID 12527426, 15731115, 21792930, 9182556]
- Hsf1 induces transcription of Hsf2 [GEREDB; PMID 8441385]
- Transcription factors without a cited paper, each regulates transcription of Hsf2: A0A8I5ZMQ8, E2f4, Ets1, Fos, Gata3, Mitf, Prdm14, Runx1, Tal1, Tfap2c [PAZAR, DoRothEA confidence D]